MapMan bin: Redox homeostasis > ascorbate-based redox regulation > dehydroascorbate reductase (DHAR)
Species: Oryza sativa Kitaake
Database: MapMan bin assignment (PLAZA 5.0)
Identifier: 10.5.3
Parent bin: Redox homeostasis > ascorbate-based redox regulation

Genes assigned to this bin (2):
- OsKitaake05g012600
- OsKitaake06g090700
